Pantothenate and CoA biosynthesis - Moritella marina
KEGG pathway mmaa00770
Organism: Moritella marina (Prokaryotes > Bacteria > other Gammaproteobacteria > Moritella)
The steps and any description are KEGG's general ones. This genome's genes are matched to them by orthology.
Only part of this genome's gene assignments is listed here.
Class: Metabolism > Metabolism of cofactors and vitamins

[Pantothenate biosynthesis, valine/L-aspartate => pantothenate (module M00119, complete in this genome)]
(1) L-Valine <=> 3-Methyl-2-oxobutanoic acid. L-Valine + 2-Oxoglutarate <=> 3-Methyl-2-oxobutanoic acid + L-Glutamate (R01214, EC 2.6.1.42). Catalysed by branched-chain amino acid aminotransferase: FR932_18125.
(2) 3-Methyl-2-oxobutanoic acid => 2-Dehydropantoate. 5,10-Methylenetetrahydrofolate + 3-Methyl-2-oxobutanoic acid + H2O <=> Tetrahydrofolate + 2-Dehydropantoate (R01226, EC 2.1.2.11). Catalysed by 3-methyl-2-oxobutanoate hydroxymethyltransferase: panB (FR932_00725).
(3) 2-Dehydropantoate <=> (R)-Pantoate. (R)-Pantoate + NADP+ <=> 2-Dehydropantoate + NADPH + H+ (R02472, EC 1.1.1.169). Catalysed by 2-dehydropantoate 2-reductase: FR932_14625.
(4) New starting compound: L-Aspartate => beta-Alanine. L-Aspartate <=> beta-Alanine + CO2 (R00489, EC 4.1.1.11). Catalysed by aspartate 1-decarboxylase: panD (FR932_00715).
(5) (R)-Pantoate + beta-Alanine => Pantothenate. ATP + (R)-Pantoate + beta-Alanine <=> AMP + Diphosphate + Pantothenate (R02473, EC 6.3.2.1). Catalysed by pantoate--beta-alanine ligase: panC (FR932_00720).

[Coenzyme A biosynthesis, pantothenate => CoA (module M00120, complete in this genome)]
(1) Pantothenate => D-4'-Phosphopantothenate. ATP + Pantothenate <=> ADP + D-4'-Phosphopantothenate (R03018, EC 2.7.1.33). Catalysed by type I pantothenate kinase: FR932_19110.
(2) D-4'-Phosphopantothenate => (R)-4'-Phosphopantothenoyl-L-cysteine. CTP + D-4'-Phosphopantothenate + L-Cysteine <=> CMP + Diphosphate + (R)-4'-Phosphopantothenoyl-L-cysteine (R04231, EC 6.3.2.5). Catalysed by phosphopantothenoylcysteine decarboxylase / phosphopantothenate---cysteine ligase: coaBC (FR932_16990).
(3) (R)-4'-Phosphopantothenoyl-L-cysteine => Pantetheine 4'-phosphate. (R)-4'-Phosphopantothenoyl-L-cysteine <=> Pantetheine 4'-phosphate + CO2 (R03269, EC 4.1.1.36). Catalysed by phosphopantothenoylcysteine decarboxylase / phosphopantothenate---cysteine ligase: coaBC.
(4) Pantetheine 4'-phosphate <=> Dephospho-CoA. ATP + Pantetheine 4'-phosphate <=> Diphosphate + Dephospho-CoA (R03035, EC 2.7.7.3). Catalysed by pantetheine-phosphate adenylyltransferase: coaD (FR932_16960).
(5) Dephospho-CoA => CoA. ATP + Dephospho-CoA <=> ADP + CoA (R00130, EC 2.7.1.24). Catalysed by dephospho-CoA kinase: coaE (FR932_19275).

[Further reactions]
Pantetheine 4'-phosphate <=> Dephospho-CoA. Dephospho-CoA + H2O <=> Pantetheine 4'-phosphate + AMP (R03036, EC 3.6.1.9). Catalysed by nucleoside triphosphate diphosphatase: mazG (FR932_15510).
Pyruvate => (S)-2-Acetolactate. (S)-2-Acetolactate + CO2 <=> 2 Pyruvate (R00226, EC 2.2.1.6). Catalysed by acetolactate synthase I/II/III large subunit: FR932_14790, FR932_18115; acetolactate synthase I/III small subunit: ilvN (FR932_14785); acetolactate synthase II small subunit: ilvM (FR932_18120).
(S)-2-Acetolactate => (R)-2,3-Dihydroxy-3-methylbutanoate. (R)-2,3-Dihydroxy-3-methylbutanoate + NADP+ <=> (S)-2-Acetolactate + NADPH + H+ (R04439, EC 1.1.1.86). Catalysed by ketol-acid reductoisomerase: ilvC (FR932_18185).
(R)-2,3-Dihydroxy-3-methylbutanoate => 3-Methyl-2-oxobutanoic acid. (R)-2,3-Dihydroxy-3-methylbutanoate <=> 3-Methyl-2-oxobutanoic acid + H2O (R04441, EC 4.2.1.9). Catalysed by dihydroxy-acid dehydratase: ilvD (FR932_18130).
Pantetheine => Pantetheine 4'-phosphate. ATP + Pantetheine <=> ADP + Pantetheine 4'-phosphate (R02971, EC 2.7.1.33). Catalysed by type I pantothenate kinase: FR932_19110.
N-((R)-Pantothenoyl)-L-cysteine => (R)-4'-Phosphopantothenoyl-L-cysteine. ATP + N-((R)-Pantothenoyl)-L-cysteine <=> ADP + (R)-4'-Phosphopantothenoyl-L-cysteine (R04391, EC 2.7.1.33). Catalysed by type I pantothenate kinase: FR932_19110.

[Modules complete in this genome]
Valine/isoleucine biosynthesis, pyruvate => valine / 2-oxobutanoate => isoleucine (M00019)
Pantothenate biosynthesis, valine/L-aspartate => pantothenate (M00119)
Coenzyme A biosynthesis, pantothenate => CoA (M00120)
